# RNA degradation - Kaistella daneshvariae
KEGG pathway kda03018
Organism: Kaistella daneshvariae (Prokaryotes > Bacteria > Bacteroidota > Kaistella)
The steps and any description are KEGG's general ones. This genome's genes are matched to them by orthology.
Only part of this genome's gene assignments is listed here.
Class: Genetic Information Processing > Folding, sorting and degradation

Genes:
- pfkA (EIB71_08130): 6-phosphofructokinase [K00850; EC 2.7.1.11]
- ppk1 (EIB71_07075): polyphosphate kinase 1 [K00937; EC 2.7.4.1]
- EIB71_07950: polyribonucleotide nucleotidyltransferase [K00962; EC 2.7.7.8]
- EIB71_07065: HD domain-containing protein [K00970; EC 2.7.7.19]
- EIB71_06400: phosphopyruvate hydratase [K01689; EC 4.2.1.11]
- EIB71_06870: RecQ family ATP-dependent DNA helicase [K03654; EC 5.6.2.4]
- recQ (EIB71_10860): DNA helicase RecQ [K03654; EC 5.6.2.4]
- dnaK (EIB71_07135): molecular chaperone DnaK [K04043]
- groL (EIB71_05950): chaperonin GroEL [K04077; EC 5.6.1.7]
- EIB71_00755: DEAD\/DEAH box helicase [K05592; EC 5.6.2.7]
- EIB71_00720: DEAD\/DEAH box helicase [K11927; EC 5.6.2.7]
- EIB71_01040: DEAD\/DEAH box helicase [K11927; EC 5.6.2.7]
- rnr (EIB71_04615): ribonuclease R [K12573; EC 3.1.13.1]
- rny (EIB71_01245): ribonucrease Y [K18682; EC 3.1.-.-]
